EMBL GEMs endosymbiont TC1 of Trimyema compressum, a genome-scale metabolic model of endosymbiont TC1 of Trimyema compressum: subsystems with one or two reactions
The model file names no subsystems; reactions are grouped by the subsystem or pathway that their identifiers have in BiGG, VMH, KEGG or MetaCyc, so a group may be only a fragment of its pathway.

3PG transport
- H+ [extracellular space] + 3-Phospho-D-glycerate [extracellular space] <-> 3-Phospho-D-glycerate [cytosol] + H+ [cytosol]. 3 Phospho D glycerate transport inout via proton symport, no gene assigned.

Aminosugars metabolism
- N-Acetyl-D-glucosamine 6-phosphate <-> N-Acetyl-D-glucosamine 1-phosphate in the cytosol. Phosphoacetylglucosamine mutase (EC 5.4.2.3), no gene assigned.

Carbohydrate Metabolism
- (S)-2-Acetolactate + H+ -> CO2 + R Acetoin in the cytosol. Acetolactate decarboxylase (EC 4.1.1.5), no gene assigned.

Nucleotides
- DAMP + DATP <-> 2 DADP in the cytosol. Adenylate kinase (d form), encoded by WP_088369582.1.

IMP Biosynthesis
- 5-amino-1-(5-phospho-D-ribosyl)imidazole + CO2 <-> 5-amino-1-(5-phospho-D-ribosyl)imidazole-4-carboxylate + H+ in the cytosol. Phosphoribosylaminoimidazole carboxylase (EC 4.1.1.21), no gene assigned.

Sulfur metabolism
- Adenosine 5'-phosphosulfate + Reduced thioredoxin -> AMP + 2 H+ + Sulfite + Oxidized thioredoxin in the cytosol. Adenosine 5'-phosphosulfate reductase; (EC 1.8.4.10), no gene assigned.
- 2 Reduced glutathione + Thiosulfate <-> Oxidized glutathione + Hydrogen sulfide + Sulfite in the cytosol. Thiosulfate Reductase (EC 2.8.1.3), no gene assigned.

ARG transport
- Ornithine [cytosol] + L-Arginine [extracellular space] <-> L-Arginine [cytosol] + Ornithine [extracellular space]. Arginine/ornithine antiporter, no gene assigned.

Aromatic Compound degradation
- ATP + CoA + 4 H+ + Benzoate -> AMP + Diphosphate + Benzoyl-CoA in the cytosol. Benzoate CoA ligase (EC 6.2.1.25), no gene assigned.
- CoA + 4 H+ + O-Succinylbenzoyl-CoA <-> Succinyl-CoA + Benzoyl-CoA in the cytosol. Benzoylsuccinyl-CoA thiolase, no gene assigned.

Oxidative Phosphorylation
- ATP [cytosol] + H2O [cytosol] + Calcium [extracellular space] -> ADP [cytosol] + Calcium [cytosol] + H+ [cytosol] + Phosphate [cytosol]. Calcium transport via ABC system (EC 3.6.3.8), encoded by WP_088369718.1.
- H+ + NADPH + Oxidized thioredoxin -> NADP+ + Reduced thioredoxin in the cytosol. Thioredoxin reductase (NADPH) (EC 1.8.1.9), encoded by WP_088370303.1.

Secondary transporters
- H+ [extracellular space] + Chorismate [extracellular space] <-> Chorismate [cytosol] + H+ [cytosol]. Chorismate transport inout via proton symport, no gene assigned.

Polyprenyl Metabolism
- Farnesyl diphosphate + 7 Isopentenyl diphosphate -> 7 Diphosphate + All trans Decaprenyl diphosphate in the cytosol. Decaprenyl synthase (EC 2.5.1.91), encoded by WP_088369402.1.
- Isopentenyl diphosphate + All trans Decaprenyl diphosphate -> Diphosphate + Undecaprenyl diphosphate in the cytosol. Undecaprenyl-diphosphate synthase, encoded by WP_088369402.1.

Fatty Acid Metabolism
- ATP + 9 CoA + 7 FAD + 8 H2O + 8 NAD+ + Octadecenoate (n-C18:1) -> 9 Acetyl-CoA + AMP + 7 FADH2 + 8 H+ + 8 NADH + Diphosphate in the cytosol. FAO10, no gene assigned.
- ATP + 9 CoA + 8 FAD + 8 H2O + 8 NAD+ + Octadecanoate (n-C18:0) -> 9 Acetyl-CoA + AMP + 8 FADH2 + 8 H+ + 8 NADH + Diphosphate in the cytosol. Fatty acid oxidation (octadecanoate), no gene assigned.

Wood Ljungadhl Pathway
- CO2 + H+ + Ferredoxin (reduced form 4:2) -> Formate + Ferredoxin (oxidized form 4:2) in the cytosol. Formate Dehydrogenase(Ferredoxin dependent), encoded by WP_088370136.1.

Galactose metabolism
- Alpha-D-Galactose 1-phosphate + H+ + UTP <-> Diphosphate + UDPgalactose in the cytosol. Galactose 1 phosphate uridylyltransferase (EC 2.7.7.64), no gene assigned.

Glycine, serine and threonine metabolism
- Glycine + H+ + Lipoylprotein -> CO2 + S Aminomethyldihydrolipoylprotein in the cytosol. Glycine-cleavage complex (EC 1.4.4.2), encoded by (WP_088369318.1 and WP_088369319.1) or (WP_088369318.1 and WP_088369319.1 and WP_088369930.1 and WP_088370629.1).

One carbon pool by folate
- 5,6,7,8-Tetrahydrofolate + S Aminomethyldihydrolipoylprotein -> 5,10-Methylenetetrahydrofolate + Ammonium + Dihydrolipolprotein in the cytosol. Glycine cleavage complex (EC 2.1.2.10), encoded by WP_088369317.1.

Glutamate metabolism
- ATP + L-Glutamate + Ammonium -> ADP + L-Glutamine + H+ + Phosphate in the cytosol. Glutamine synthetase (EC 6.3.1.2), encoded by WP_088370661.1.
- L-Glutamine + H2O -> L-Glutamate + Ammonium in the cytosol. Glutaminase (EC 6.3.5.5), encoded by WP_088370168.1.

Glyoxylate Metabolism
- Glyoxylate + H+ + NADH -> Glycolate + NAD+ in the cytosol. Glycolate dehydrogenase (NAD) (EC 1.1.1.79), no gene assigned.

Butanoate metabolism
- CO2 + H2O <-> H+ + Bicarbonate in the cytosol. HCO3 equilibration reaction (EC 4.2.1.1), encoded by WP_088369532.1 or WP_088369615.1 (can also be spontaneous).

ICIT transport
- H+ [extracellular space] + Isocitrate [extracellular space] <-> H+ [cytosol] + Isocitrate [cytosol]. Isocitrate transport inout via proton symport, no gene assigned.

Carbohydrates and related molecules
- 2-Methylcitrate <-> Methylisocitrate in the cytosol. Methyl cis aconitase, no gene assigned.

Vitamins and Cofactor Biosynthesis
- 2-C-methyl-D-erythritol 2,4-cyclodiphosphate + H+ + Ferredoxin (reduced form 4:2) -> 1-hydroxy-2-methyl-2-(E)-butenyl 4-diphosphate + H2O + Ferredoxin (oxidized form 4:2) in the cytosol. 2C-methyl-D-erythritol 2,4 cyclodiphosphate dehydratase, encoded by WP_088369406.1.
- D-4'-Phosphopantothenate + CTP + L-Cysteine -> N-((R)-4-Phosphopantothenoyl)-L-cysteine + CDP + H+ + Phosphate in the cytosol. Phosphopantothenate-cysteine ligase (EC 6.3.2.5), no gene assigned.

NAD Metabolism
- ATP + Deamino-NAD+ + L-Glutamine + H2O -> AMP + L-Glutamate + H+ + NAD+ + Diphosphate in the cytosol. Nicotinate-mononucleotide adenylyltransferase (EC 6.3.5.1), encoded by WP_088369281.1.

Nicotinate and nicotinamide metabolism
- H+ + Nicotinate + 5-Phospho-alpha-D-ribose 1-diphosphate -> Nicotinate D-ribonucleotide + Diphosphate in the cytosol. NAPRTase (EC 2.4.2.11), encoded by WP_088369789.1.

Biomass and maintenance functions
- ATP + H2O -> ADP + H+ + Phosphate in the cytosol. Nucleoside-triphosphatase (ATP) (EC 3.6.4.9), encoded by WP_088369902.1 or WP_088370213.1 or WP_088370702.1.
- ATP + H2O -> ADP + H+ + Phosphate in the cytosol. ATP maintenance requirement (EC 3.6.1.15, 3.6.1.3, 3.6.1.5), spontaneous (no gene).

TCA cycle
- ATP + Bicarbonate + Pyruvate -> ADP + H+ + Oxaloacetate + Phosphate in the cytosol. Pyruvate carboxylase (EC 6.4.1.1), encoded by WP_088369698.1 and WP_088369699.1.

Central Metabolism
- ATP + Phosphate + Pyruvate -> AMP + H+ + Phosphoenolpyruvate + Diphosphate in the cytosol. Pyruvate,phosphate dikinase. (EC 2.7.9.1), encoded by WP_088369868.1.

Respiration
- ATP + Diphosphate -> ADP + Inorganic triphosphate in the cytosol. Polyphosphate kinase, encoded by WP_088369339.1 or WP_088369340.1.
- ATP + Phosphate -> ADP + Diphosphate in the cytosol. Polyphosphate kinase, encoded by WP_088369339.1 or WP_088369340.1.

Pentose and glucuronate interconversions
- H+ [extracellular space] + Ribitol [extracellular space] -> H+ [cytosol] + Ribitol [cytosol]. Ribitol transport in via proton symporter, no gene assigned.
- NAD+ + Ribitol <-> H+ + NADH + D-Ribulose in the cytosol. Ribitol dehydrogenase (EC 1.1.1.56), no gene assigned.

Nucleotide interconversion
- DUMP + Reduced FMN + 5,10-Methylenetetrahydrofolate -> DTMP + FMN + 5,6,7,8-Tetrahydrofolate in the cytosol. TMDSf (EC 2.1.1.45), no gene assigned.

Tryptophan metabolism
- 2-Oxoglutarate + L-Tryptophan <-> L-Glutamate + Indolepyruvate in the cytosol. Tryptophan transaminase (EC 2.6.1.27), encoded by WP_088370035.1 or WP_088370690.1.

Aminosugar metabolism
- H2O + UDP-N-acetyl-D-glucosamine -> N-Acetyl-D-mannosamine + H+ + UDP in the cytosol. UDP-N-acetyl-D-glucosamine 2-epimerase (Hydrolysis) (EC 5.1.3.7), encoded by WP_088369045.1.